FAD biosynthesis in Bacillus gaemokensis

Class: Cofactor biosynthesis. Proteins placed by automatic annotation (unreviewed entries).

Sub-pathway: FAD from FMN
Step 1 of 1: FAD synthase (EC 2.7.7.2); riboflavin kinase (EC 2.7.1.26). Genes: BAGA_00440 (A0A073KH24)
  FMN + ATP + H(+) = FAD + diphosphate [RHEA:17237]
  riboflavin + ATP = FMN + ADP + H(+) [RHEA:14357]
